Organism: Dictyobacter vulcani. Proteins placed by automatic annotation (unreviewed entries).

Member: phosphatidylglycerol--prolipoprotein diacylglyceryl transferase (EC 2.5.1.145). Genes: lgt (KDW_23540, A0A5J4KM37)
  L-cysteinyl-[prolipoprotein] + a 1,2-diacyl-sn-glycero-3-phospho-(1'-sn-glycerol) = an S-1,2-diacyl-sn-glyceryl-L-cysteinyl-[prolipoprotein] + sn-glycerol 1-phosphate + H(+) [RHEA:56712]

Pathway: lipoprotein biosynthesis (diacylglyceryl transfer) (protein modification) in Dictyobacter vulcani.
